XMP biosynthesis via de novo pathway in Legionella wadsworthii

Class: Purine metabolism. Proteins placed by automatic annotation (unreviewed entries).

Sub-pathway: XMP from IMP
Step 1 of 1: IMP dehydrogenase (EC 1.1.1.205). Genes: guaB_2 (NCTC11532_01315, A0A378LTF3)
  IMP + NAD(+) + H2O = XMP + NADH + H(+) [RHEA:11708]
